Pathway: Ubiquinone and other terpenoid-quinone biosynthesis - Paracoccus methylovorus
KEGG pathway pmeh00130
Organism: Paracoccus methylovorus (Prokaryotes > Bacteria > Alphaproteobacteria > Paracoccus)
Projected from a reference pathway through KEGG orthologs, so not all of it need apply to this organism.
Class: Metabolism > Metabolism of cofactors and vitamins

## Ubiquinone biosynthesis, prokaryotes, chorismate (+ polyprenyl-PP) => ubiquinol (module M00117, partly present)
Step 1: Chorismate <=> 4-Hydroxybenzoate. Reaction R01302. No gene is listed for this step.
Step 2: 4-Hydroxybenzoate + all-trans-Polyprenyl diphosphate => 4-Hydroxy-3-polyprenylbenzoate. all-trans-Polyprenyl diphosphate + 4-Hydroxybenzoate <=> 4-Hydroxy-3-polyprenylbenzoate + Diphosphate (R05000, EC 2.5.1.39). Catalysed by 4-hydroxybenzoate polyprenyltransferase: JWJ88_02275.
Step 3: 4-Hydroxy-3-polyprenylbenzoate => 2-Polyprenylphenol. 2-Polyprenylphenol + CO2 <=> 4-Hydroxy-3-polyprenylbenzoate (R04985, EC 4.1.1.98). Catalysed by 4-hydroxy-3-polyprenylbenzoate decarboxylase: JWJ88_16365; flavin prenyltransferase: JWJ88_16370, JWJ88_19410, JWJ88_21155.
Step 4: 2-Polyprenylphenol => 2-Polyprenyl-6-hydroxyphenol. Reaction R08768. No gene is listed for this step.
Step 5: 2-Polyprenyl-6-hydroxyphenol => 2-Polyprenyl-6-methoxyphenol. 2-Polyprenyl-6-hydroxyphenol + S-Adenosyl-L-methionine <=> 2-Polyprenyl-6-methoxyphenol + S-Adenosyl-L-homocysteine (R08769, EC 2.1.1.222). Catalysed by 2-polyprenyl-6-hydroxyphenyl methylase / 3-demethylubiquinone-9 3-methyltransferase: ubiG (JWJ88_01010).
Step 6: 2-Polyprenyl-6-methoxyphenol => 2-Methoxy-6-all-trans-polyprenyl-1,4-benzoquinol. 2-Polyprenyl-6-methoxyphenol + Oxygen <=> 2-Methoxy-6-all-trans-polyprenyl-1,4-benzoquinol + H2O (R12658, EC 1.14.13.-). Catalysed by 2-octaprenyl-6-methoxyphenol hydroxylase: JWJ88_00670, JWJ88_04690.
Step 7: 2-Methoxy-6-all-trans-polyprenyl-1,4-benzoquinol => 5-Methoxy-2-methyl-3-(all-trans-polyprenyl)benzene-1,4-diol. S-Adenosyl-L-methionine + 2-Methoxy-6-all-trans-polyprenyl-1,4-benzoquinol <=> S-Adenosyl-L-homocysteine + 5-Methoxy-2-methyl-3-(all-trans-polyprenyl)benzene-1,4-diol (R09737, EC 2.1.1.201). Catalysed by demethylmenaquinone methyltransferase / 2-methoxy-6-polyprenyl-1,4-benzoquinol methylase: ubiE (JWJ88_13570).
Step 8: 5-Methoxy-2-methyl-3-(all-trans-polyprenyl)benzene-1,4-diol => 3-Demethylubiquinol. Reaction R12067. No gene is listed for this step.
Step 9: 3-Demethylubiquinol => Ubiquinol. S-Adenosyl-L-methionine + 3-Demethylubiquinol <=> S-Adenosyl-L-homocysteine + Ubiquinol (R12657, EC 2.1.1.64). Catalysed by 2-polyprenyl-6-hydroxyphenyl methylase / 3-demethylubiquinone-9 3-methyltransferase: ubiG.

## Further reactions
  Chorismate <=> Isochorismate (R01717, EC 5.4.4.2). Catalysed by isochorismate synthase: JWJ88_09330.
  Demethylmenaquinol => Menaquinol. Demethylmenaquinol + S-Adenosyl-L-methionine <=> Menaquinol + S-Adenosyl-L-homocysteine (R09736, EC 2.1.1.163). Catalysed by demethylmenaquinone methyltransferase / 2-methoxy-6-polyprenyl-1,4-benzoquinol methylase: ubiE.
  Phylloquinone => Phylloquinol. Phylloquinone + NADH + H+ <=> Phylloquinol + NAD+ (R03816, EC 1.6.5.2). Catalysed by NAD(P)H dehydrogenase (quinone): JWJ88_14235.
  Menaquinone => Menaquinol. Menaquinone + H+ + NADH <=> Menaquinol + NAD+ (R02964, EC 1.6.5.2). Catalysed by NAD(P)H dehydrogenase (quinone): JWJ88_14235.
  4-Hydroxybenzoyl-CoA => 4-Hydroxybenzoate. 4-Hydroxybenzoyl-CoA + H2O <=> 4-Hydroxybenzoate + CoA (R01301, EC 3.1.2.23). Catalysed by 4-hydroxybenzoyl-CoA thioesterase: JWJ88_11355.
  2-Polyprenyl-6-methoxyphenol + Oxygen <=> 2-Polyprenyl-6-methoxy-1,4-benzoquinone + H2O (R08773, EC 1.14.13.-). Catalysed by 2-octaprenyl-6-methoxyphenol hydroxylase: JWJ88_00670, JWJ88_04690.
  2-Polyprenyl-6-methoxy-1,4-benzoquinone + S-Adenosyl-L-methionine <=> 2-Polyprenyl-3-methyl-6-methoxy-1,4-benzoquinone + S-Adenosyl-L-homocysteine (R08774). Catalysed by demethylmenaquinone methyltransferase / 2-methoxy-6-polyprenyl-1,4-benzoquinol methylase: ubiE.
